Organism: Acer truncatum
Source: MapMan bin assignment (PLAZA 5.0)

Genes assigned to this bin (1):
- Atru.chr13.426

MapMan bin: Multi-process regulation > phosphatidylinositol and inositol phosphate system > biosynthesis > inositol phosphate kinase activities > inositol pentakisphosphate kinase (IPK1)
Identifier: 27.5.1.5.1
Parent bin: Multi-process regulation > phosphatidylinositol and inositol phosphate system > biosynthesis > inositol phosphate kinase activities
